# RNA processing > pre-mRNA splicing > U1/U2/U4/U5-associated Sm accessory ribonucleoprotein complex > component Sm-G

Organism: Digitaria exilis
Source: MapMan bin assignment (PLAZA 5.0)

Genes assigned to this bin (4):
Dexi2A01G0032940, Dexi9A01G0032780, Dexi9B01G0031540, Dexi2B01G0031710

Identifier: 16.2.2.7
Parent bin: RNA processing > pre-mRNA splicing > U1/U2/U4/U5-associated Sm accessory ribonucleoprotein complex
